# Dach1
Organism: Mus musculus (translated from human by orthology)
Identifier: Q9QYB2
Protein name: Dachshund homolog 1

Regulation collected from pathway and interaction resources:
1. Six1 (Homeobox protein SIX1) activates (majority of sources) or inhibits Dach1 [HPRD, SPIKE; PMID 14628042, 14695375, 17035528]
2. Ncor1 activates Dach1 [HPRD, SPIKE, Wang; PMID 14525983, 17145710]
3. Signalling regulators without a cited paper, each activates Dach1: Tgfb1 [Wang]
4. Cebpa (CCAAT/enhancer-binding protein alpha) represses transcription of Dach1 [ExTRI, NTNU.Curated; PMID 22902925]
5. E2f4 (Transcription factor E2F4) regulates transcription of Dach1 [HTRIdb; PMID 17531812]
6. Esr1 (Estrogen receptor) induces transcription of Dach1 [ExTRI, NTNU.Curated; PMID 19605405]
7. Gata1 (Erythroid transcription factor) represses transcription of Dach1 [ExTRI, NTNU.Curated, TRRUST, DoRothEA confidence D; PMID 22902925]
8. Hoxd13 (Homeobox protein Hox-D13) induces transcription of Dach1 [Pavlidis2021; PMID 18407260]
9. Smad4 (SMAD family member 4) represses transcription of Dach1 [RegNetwork, TRED, TRRUST, DoRothEA confidence A; PMID 14525983]
10. Binding partners, no direction known: Ahcyl1 [HuRI, IntAct; PMID 25416956, 32296183]; Jun [BioGRID, HINT, Lit-BM-17; PMID 16980615, 17182846, 25609649]; Nagk [HPRD, HuRI, SPIKE; PMID 16189514]; Rnf14 [HuRI, IntAct; PMID 25416956, 32296183]; Sin3a [HPRD, SPIKE; PMID 14525983, 17145710]; Smad3 [HPRD, SPIKE; PMID 14525983, 17145710]; Smad4 [HPRD, IntAct, SPIKE; PMID 14525983, 35512704, 17145710]; Ube2i [HINT, HPRD, Lit-BM-17, SPIKE; PMID 11025202, 16189514, 16713569]